Heparan sulfate biosynthesis in Trichogramma brassicae

Class: Glycan metabolism. Proteins placed by automatic annotation (unreviewed entries).

Member: protein xylosyltransferase (EC 2.4.2.26). Genes: TBRA_LOCUS5629 (A0A6H5IG71)
  L-seryl-[protein] + UDP-alpha-D-xylose = 3-O-(beta-D-xylosyl)-L-seryl-[protein] + UDP + H(+) [RHEA:50192]
Other members. Genes: TBRA_LOCUS11369 (A0A6H5IXG1)
